Glycoside Hydrolase family GH43_8
=================================

CAZy family.
Mechanism: Inverting e
Clan: GH-F
3D Structure Status: 5-fold β-propeller
Catalytic Nucleophile/Base: Asp
Catalytic Proton Donor: Glu
Note: Many members have been assigned to subfamilies as described by Mewis et al. (2016) Appl. Environm. Microbiol. 82:1686-1692 (PMID: 26729713).

Activities (name, then the residues and bonds around the reacting bond, then the reactant):
EC 3.2.1.146: b-galactofuranosidase [bDGalf 1,X alcohol H2O
Characterized enzymes:
β-D-galactofuranosidase (HMPREF1071_01763), EC 3.2.1.146 - Bacteroides salyersiae CL02T12C01; GenBank EIY66405.1; UniProt I8YTH8